Pathway: Monobactam biosynthesis - Paracoccus methylovorus
KEGG pathway pmeh00261
Organism: Paracoccus methylovorus (Prokaryotes > Bacteria > Alphaproteobacteria > Paracoccus)
Derived from the reference map by orthology, which does not show that the pathway is active here.
Class: Metabolism > Biosynthesis of other secondary metabolites

## Reactions
L-Aspartate => 4-Phospho-L-aspartate. ATP + L-Aspartate <=> ADP + 4-Phospho-L-aspartate (R00480, EC 2.7.2.4). Catalysed by aspartate kinase: JWJ88_07820.
Sulfate => Adenylyl sulfate. ATP + Sulfate <=> Diphosphate + Adenylyl sulfate (R00529, EC 2.7.7.4). Catalysed by bifunctional enzyme CysN/CysC: cysN (JWJ88_16115); sulfate adenylyltransferase subunit 2: cysD (JWJ88_16120).
Pyruvate + L-Aspartate 4-semialdehyde => (2S,4S)-4-Hydroxy-2,3,4,5-tetrahydrodipicolinate. L-Aspartate 4-semialdehyde + Pyruvate <=> (2S,4S)-4-Hydroxy-2,3,4,5-tetrahydrodipicolinate + H2O (R10147, EC 4.3.3.7). Catalysed by 4-hydroxy-tetrahydrodipicolinate synthase: JWJ88_20660, JWJ88_02565.
(2S,4S)-4-Hydroxy-2,3,4,5-tetrahydrodipicolinate => 2,3,4,5-Tetrahydrodipicolinate. 2,3,4,5-Tetrahydrodipicolinate + NAD+ + H2O <=> (2S,4S)-4-Hydroxy-2,3,4,5-tetrahydrodipicolinate + NADH + H+ (R04198, EC 1.17.1.8). Catalysed by 4-hydroxy-tetrahydrodipicolinate reductase: JWJ88_00065.
(2S,4S)-4-Hydroxy-2,3,4,5-tetrahydrodipicolinate => 2,3,4,5-Tetrahydrodipicolinate. 2,3,4,5-Tetrahydrodipicolinate + NADP+ + H2O <=> (2S,4S)-4-Hydroxy-2,3,4,5-tetrahydrodipicolinate + NADPH + H+ (R04199, EC 1.17.1.8). Catalysed by 4-hydroxy-tetrahydrodipicolinate reductase: JWJ88_00065.
(S)-4-Hydroxymandelate => 4-Hydroxyphenylglyoxylate. (S)-4-Hydroxymandelate + Oxygen <=> 4-Hydroxyphenylglyoxylate + Hydrogen peroxide (R06633, EC 1.1.3.46). Catalysed by 4-hydroxymandelate oxidase: JWJ88_16220.

## Other genes on the map
JWJ88_00180: aspartate-semialdehyde dehydrogenase [K00133; EC 1.2.1.11]
